# O-Antigen nucleotide sugar biosynthesis - Petrimonas sp. IBARAKI
KEGG pathway pet00541
Organism: Petrimonas sp. IBARAKI (Prokaryotes > Bacteria > Bacteroidota > Petrimonas)
Derived from the reference map by orthology, which does not show that the pathway is active here.
Only part of this genome's gene assignments is listed here.
Class: Metabolism > Glycan biosynthesis and metabolism

## dTDP-L-Rha biosynthesis, Glc-1P => dTDP-L-Rha (module M00793, complete in this genome)
1) D-Glucose 1-phosphate => dTDP-glucose. dTTP + D-Glucose 1-phosphate <=> Diphosphate + dTDP-glucose (R02328, EC 2.7.7.24). Catalysed by glucose-1-phosphate thymidylyltransferase: PEIBARAKI_4468.
2) dTDP-glucose => dTDP-4-oxo-6-deoxy-D-glucose. dTDP-glucose <=> dTDP-4-oxo-6-deoxy-D-glucose + H2O (R06513, EC 4.2.1.46). Catalysed by dTDP-glucose 4,6-dehydratase: PEIBARAKI_4466.
3) dTDP-4-oxo-6-deoxy-D-glucose <=> dTDP-4-dehydro-beta-L-rhamnose (R06514, EC 5.1.3.13). Catalysed by dTDP-4-dehydrorhamnose 3,5-epimerase: PEIBARAKI_4467.
4) dTDP-4-dehydro-beta-L-rhamnose => dTDP-L-rhamnose. dTDP-L-rhamnose + NADP+ <=> dTDP-4-dehydro-beta-L-rhamnose + NADPH + H+ (R02777, EC 1.1.1.133). Catalysed by dTDP-4-dehydrorhamnose reductase: PEIBARAKI_5189.

## GDP-L-Fuc biosynthesis, GDP-Man => GDP-L-Fuc (module M01016, complete in this genome)
1) GDP-mannose => GDP-4-dehydro-6-deoxy-D-mannose. GDP-mannose <=> GDP-4-dehydro-6-deoxy-D-mannose + H2O (R00888, EC 4.2.1.47). Catalysed by GDPmannose 4,6-dehydratase: PEIBARAKI_5366.
2) GDP-4-dehydro-6-deoxy-D-mannose => GDP-L-fucose. GDP-L-fucose + NADP+ <=> GDP-4-dehydro-6-deoxy-D-mannose + NADPH + H+ (R05692, EC 1.1.1.271). Catalysed by GDP-L-fucose synthase: PEIBARAKI_5365.

## UDP-ManNAcA biosynthesis, UDP-GlcNAc => UDP-ManNAcA (module M01014, complete in this genome)
1) UDP-N-acetyl-alpha-D-glucosamine <=> UDP-N-acetyl-D-mannosamine (R00420, EC 5.1.3.14). Catalysed by UDP-N-acetylglucosamine 2-epimerase (non-hydrolysing): PEIBARAKI_6688.
2) UDP-N-acetyl-D-mannosamine => UDP-N-acetyl-D-mannosaminouronate. UDP-N-acetyl-D-mannosamine + 2 NAD+ + H2O <=> UDP-N-acetyl-D-mannosaminouronate + 2 NADH + 2 H+ (R03317, EC 1.1.1.336). Catalysed by UDP-N-acetyl-D-mannosaminuronic acid dehydrogenase: PEIBARAKI_6689.

## CMP-Pse5Ac7Ac biosynthesis, UDP-GlcNAc => CMP-Pse5Ac7Ac (module M01007, partly present)
1) UDP-N-acetyl-alpha-D-glucosamine => UDP-2-acetamido-2,6-dideoxy-beta-L-arabino-hexos-4-ulose. UDP-N-acetyl-alpha-D-glucosamine <=> UDP-2-acetamido-2,6-dideoxy-beta-L-arabino-hexos-4-ulose + H2O (R09697, EC 4.2.1.115). Catalysed by UDP-N-acetylglucosamine 4,6-dehydratase: PEIBARAKI_4463.
2) UDP-2-acetamido-2,6-dideoxy-beta-L-arabino-hexos-4-ulose => UDP-4-amino-4,6-dideoxy-N-acetyl-beta-L-altrosamine. Reaction R09825.
3) UDP-4-amino-4,6-dideoxy-N-acetyl-beta-L-altrosamine => UDP-2,4-bis(acetamido)-2,4,6-trideoxy-beta-L-altropyranose. Reaction R09842.
4) UDP-2,4-bis(acetamido)-2,4,6-trideoxy-beta-L-altropyranose => 2,4-Bis(acetamido)-2,4,6-trideoxy-beta-L-altropyranose. Reaction R09834.
5) 2,4-Bis(acetamido)-2,4,6-trideoxy-beta-L-altropyranose => Pseudaminic acid. 2,4-Bis(acetamido)-2,4,6-trideoxy-beta-L-altropyranose + Phosphoenolpyruvate + H2O <=> Pseudaminic acid + Orthophosphate (R09841, EC 2.5.1.97). Catalysed by pseudaminic acid synthase: PEIBARAKI_4457.
6) Pseudaminic acid => CMP-pseudaminic acid. Pseudaminic acid + CTP <=> CMP-pseudaminic acid + Diphosphate (R09843, EC 2.7.7.81). Catalysed by pseudaminic acid cytidylyltransferase: PEIBARAKI_4461.

## Further reactions
UDP-glucose => UDP-glucuronate. UDP-glucose + H2O + 2 NAD+ <=> UDP-glucuronate + 2 NADH + 2 H+ (R00286, EC 1.1.1.22). Catalysed by UDPglucose 6-dehydrogenase: PEIBARAKI_4577.
UDP-N-acetyl-2-amino-2-deoxy-D-glucuronate => UDP-2-acetamido-2-deoxy-alpha-D-ribo-hex-3-uluronate. UDP-N-acetyl-2-amino-2-deoxy-D-glucuronate + NAD+ <=> UDP-2-acetamido-2-deoxy-alpha-D-ribo-hex-3-uluronate + NADH + H+ (R10140, EC 1.1.1.335). Catalysed by UDP-N-acetyl-2-amino-2-deoxyglucuronate dehydrogenase: PEIBARAKI_4689.
UDP-2-acetamido-3-amino-2,3-dideoxy-alpha-D-glucuronate => UDP-2,3-diacetamido-2,3-dideoxy-alpha-D-glucuronate. Acetyl-CoA + UDP-2-acetamido-3-amino-2,3-dideoxy-alpha-D-glucuronate <=> CoA + UDP-2,3-diacetamido-2,3-dideoxy-alpha-D-glucuronate (R10100, EC 2.3.1.201). Catalysed by UDP-2-acetamido-3-amino-2,3-dideoxy-glucuronate N-acetyltransferase: PEIBARAKI_5379.
3-Deoxy-D-manno-octulosonate 8-phosphate => 3-Deoxy-D-manno-octulosonate. 3-Deoxy-D-manno-octulosonate 8-phosphate + H2O <=> 3-Deoxy-D-manno-octulosonate + Orthophosphate (R03350, EC 3.1.3.45). Catalysed by 3-deoxy-D-manno-octulosonate 8-phosphate phosphatase (KDO 8-P phosphatase): PEIBARAKI_4779.
D-Mannose 1-phosphate <=> GDP-mannose. GTP + D-Mannose 1-phosphate <=> Diphosphate + GDP-mannose (R00885, EC 2.7.7.13). Catalysed by mannose-1-phosphate guanylyltransferase: PEIBARAKI_6548; mannose-1-phosphate guanylyltransferase: PEIBARAKI_4513.
N-Acetylneuraminate => N-Acetyl-D-mannosamine. N-Acetylneuraminate <=> N-Acetyl-D-mannosamine + Pyruvate (R01811, EC 4.1.3.3). Catalysed by N-acetylneuraminate lyase: PEIBARAKI_5999, PEIBARAKI_6558.

## Modules complete in this genome
dTDP-L-Rha biosynthesis, Glc-1P => dTDP-L-Rha (M00793)
GDP-L-Fuc biosynthesis, GDP-Man => GDP-L-Fuc (M01016)
UDP-ManNAcA biosynthesis, UDP-GlcNAc => UDP-ManNAcA (M01014)
